Organism: Panicum hallii
Source: MapMan bin assignment (PLAZA 5.0)

Genes assigned to this bin (4):
Pahal.3G201800, Pahal.5G178100, Pahal.9G567800, Pahal.9G615400

MapMan bin: Amino acid metabolism > biosynthesis > serine family > cysteine > serine O-acetyltransferase (SAT)
Identifier: 4.1.4.2.1
Parent bin: Amino acid metabolism > biosynthesis > serine family > cysteine
